A KEGG organism pathway
Organism: Viridibacillus arvi (Prokaryotes > Bacteria > Bacilli > Viridibacillus)
Derived from the reference map by orthology, which does not show that the pathway is active here.

## Genes
  secDF (JNUCC6_08750): protein translocase subunit SecDF [K12257]
  secE (JNUCC6_15325): preprotein translocase subunit SecE [K03073]
  secG (JNUCC6_10965): preprotein translocase subunit SecG [K03075]
  secY (JNUCC6_15525): preprotein translocase subunit SecY [K03076]
  yajC (JNUCC6_08770): preprotein translocase subunit YajC [K03210]
  yidC (JNUCC6_01255): membrane protein insertase YidC [K03217]
  yidC (JNUCC6_12875): membrane protein insertase YidC [K03217]
  yidC (JNUCC6_14620): membrane protein insertase YidC [K03217]
  secA (JNUCC6_18400): preprotein translocase subunit SecA [K03070; EC 7.4.2.8]
  ftsY (JNUCC6_19815): signal recognition particle-docking protein FtsY [K03110]
  ffh (JNUCC6_19825): signal recognition particle protein [K03106; EC 3.6.5.4]
  JNUCC6_12625: twin-arginine translocase TatA/TatE family subunit [K03116]
  tatA (JNUCC6_13075): twin-arginine translocase TatA/TatE family subunit [K03116]
  tatC (JNUCC6_12620): twin-arginine translocase subunit TatC [K03118]
  tatC (JNUCC6_13070): twin-arginine translocase subunit TatC [K03118]

This pathway is Bacterial secretion system - Viridibacillus arvi.
KEGG pathway vij03070
Class: Environmental Information Processing > Membrane transport

Gram-negative bacteria secrete a wide range of proteins whose functions include biogenesis of organelles, such as pilli and flagella, nutrient acquisition, virulence, and efflux of drugs and other toxins. Six distinct secretion systems have been shown to mediate protein export through the inner and outer membranes of Gram-negative bacteria. These pathways are highly conserved throughout the Gram-negative bacterial species. In Gram-positive bacteria, secreted proteins are commonly translocated across the single membrane by the Sec pathway or the two-arginine (Tat) pathway.
